UDP-N-acetyl-alpha-D-glucosamine biosynthesis in Psorophora albipes

Class: Nucleotide-sugar biosynthesis. Proteins placed by automatic annotation (unreviewed entries).

Sub-pathway: alpha-D-glucosamine 6-phosphate from D-fructose 6-phosphate
Step 1 of 1: glutamine--fructose-6-phosphate transaminase (isomerizing) (EC 2.6.1.16). Genes: T1D611, T1DCR3
  D-fructose 6-phosphate + L-glutamine = D-glucosamine 6-phosphate + L-glutamate [RHEA:13237]
